L-arabinose degradation via L-ribulose in Thalassotalea mangrovi

Class: Carbohydrate degradation. Proteins placed by automatic annotation (unreviewed entries).

Sub-pathway: D-xylulose 5-phosphate from L-arabinose (bacterial route)
Step 1 of 3: L-arabinose isomerase (EC 5.3.1.4). Genes: araA (E8M12_13780, A0A4U1B3D2)
  beta-L-arabinopyranose = L-ribulose [RHEA:14821]
Step 2 of 3: ribulokinase (EC 2.7.1.16). Genes: E8M12_13790 (A0A4U1B2G3)
  L-ribulose + ATP = L-ribulose 5-phosphate + ADP + H(+) [RHEA:22072]
